Retinol metabolism in Trichoplax adhaerens
Subsystem of Path2Models BMID000000141392, a genome-scale metabolic model of Trichoplax adhaerens. It holds 11 reactions and 12 genes.
The model assigns no subsystems; reactions are grouped by the KEGG pathway of their KEGG reaction, so a group may be only a fragment of its pathway. Arrows are two-way because the pipeline did not curate directions.

reaction | equation | compartment | EC | gene rule | PMID
retinol:NAD+ oxidoreductase | H(+) + NADH(2-) + retinal <-> all-trans-retinol + NAD(+) | intracellular | 1.1.1.1, 1.1.1.105 | TRIADDRAFT_29716 or TRIADDRAFT_55892 or TRIADDRAFT_63470 or TRIADDRAFT_37528 or TRIADDRAFT_33710 or TRIADDRAFT_62171 | -
all-trans-13,14-dihydroretinol:acceptor 13,14-oxidoreductas | AH2 + all-trans-retinol <-> all-trans-13,14-dihydroretinol + an oxidized electron acceptor | intracellular | 1.3.99.23 | TRIADDRAFT_22982 | -
Acyl-CoA:retinol O-acyltransferase | all-trans-retinol + acyl-CoA <-> CoA + retinyl ester | intracellular | 2.3.1.76 | TRIADDRAFT_35841 | -
Palmitoyl-CoA:retinol O-acyltransferase | all-trans-retinol + palmitoyl-CoA <-> CoA + all-trans-retinyl palmitate | intracellular | 2.3.1.76 | TRIADDRAFT_35841 | -
retinol: NADP+ oxidoreductase | H(+) + retinal + NADPH <-> all-trans-retinol + NADP(+) | intracellular | 1.1.1.-, 1.1.1.105, 1.1.1.300 | TRIADDRAFT_63470 or TRIADDRAFT_37528 or TRIADDRAFT_29716 or TRIADDRAFT_55892 | -
R08392 | H2O + NADP(+) + all-trans-4-Hydroxyretinoic acid <-> H(+) + dioxygen + retinoate + NADPH | intracellular | 1.14.14.1 | TRIADDRAFT_13664 | -
R08391 | H2O + NADP(+) + all-trans-5,6-Epoxyretinoic acid <-> H(+) + dioxygen + retinoate + NADPH | intracellular | 1.14.14.1 | TRIADDRAFT_13664 | -
R08390 | H2O + NADP(+) + all-trans-18-Hydroxyretinoic acid <-> H(+) + dioxygen + retinoate + NADPH | intracellular | 1.14.14.1 | TRIADDRAFT_13664 | -
R02902 | UDP + retinoyl glucuronide <-> retinoate + UDP-alpha-D-glucuronate(3-) | intracellular | 2.4.1.17 | TRIADDRAFT_54143 or TRIADDRAFT_54724 or TRIADDRAFT_54725 | -
R08383 | H(+) + 9-cis-retinal + NADPH <-> 9-cis-retinol + NADP(+) | intracellular | 1.1.1.-, 1.1.1.105, 1.1.1.300, 1.1.1.315 | TRIADDRAFT_37528 | -
Palmitoyl-CoA:retinol O-acyltransferase | 11-cis-retinol + palmitoyl-CoA <-> CoA + 11-cis-retinyl palmitate | intracellular | 2.3.1.76 | TRIADDRAFT_35841 | -

Genes: TRIADDRAFT_29716, TRIADDRAFT_55892, TRIADDRAFT_63470, TRIADDRAFT_37528, TRIADDRAFT_33710, TRIADDRAFT_62171, TRIADDRAFT_22982, TRIADDRAFT_35841, TRIADDRAFT_13664, TRIADDRAFT_54143, TRIADDRAFT_54724, TRIADDRAFT_54725